Clusters of the STRING functional association network
Organism: Brachypodium distachyon

Mixed, incl. Cytochrome c oxidase subunit 5c, and CorA, cytoplasmic domain: A0A0Q3G6B9, LOC100846397, A0A0Q3PPS2, I1GVW1_BRADI, I1H0C5_BRADI, I1HQ49_BRADI, I1HSP6_BRADI, I1IDM0_BRADI, I1IHI7_BRADI, I1ISB3_BRADI
Mixed, incl. CorA, cytoplasmic domain, and Cytochrome c oxidase subunit 5c: LOC100846397, I1H0C5_BRADI, I1HQ49_BRADI, I1IHI7_BRADI, I1ISB3_BRADI
Mixed, incl. Nuclear control of ATP synthase 2, and Zinc finger CCHC domain-containing protein 10: A0A0Q3EHP3, LOC100844828, LOC100823800, LOC100829628, I1GRV0_BRADI, I1GZD2_BRADI, I1H214_BRADI, I1HRB4_BRADI, I1I7Z4_BRADI, I1IR21_BRADI
Mixed, incl. Nuclear control of ATP synthase 2, and RNA polymerase I transcription regulator complex: A0A0Q3EHP3, I1GZD2_BRADI, I1HRB4_BRADI, I1I7Z4_BRADI, I1IR21_BRADI
Mostly uncharacterized, incl. DM13 domain, and Ataxin2-like: LOC100831383, LOC100824988, A0A0Q3KTT8, A0A0Q3NYL9, LOC100844732, A0A2K2D3X5, LOC100824460, A0A2K2DTN2, I1GMU1_BRADI, I1GVK5_BRADI, I1GXS2_BRADI, I1HG59_BRADI, I1HK04_BRADI, I1HTK5_BRADI, I1I359_BRADI, I1ISQ7_BRADI, I1J219_BRADI
Mostly uncharacterized, incl. DM13 domain, and Cytochrome c oxidase subunit 5c: LOC100824988, A0A0Q3KTT8, A0A0Q3NYL9, LOC100844732, A0A2K2DTN2, I1GXS2_BRADI, I1HG59_BRADI, I1HK04_BRADI, I1HTK5_BRADI, I1I359_BRADI, I1ISQ7_BRADI
Mixed, incl. EutQ-like cupin domain, and Glycosyltransferase family 29 (sialyltransferase): A0A0Q3NYL9, I1GXS2_BRADI, I1HK04_BRADI, I1HTK5_BRADI, I1I359_BRADI
Mostly uncharacterized, incl. SecE/Sec61-gamma subunits of protein translocation complex, and Storage protein: LOC100824919, LOC100836707, A0A2K2CUQ6, A0A2K2CYH5, A0A2K2D3T8, A0A2K2DAL5, I1GNE8_BRADI, I1HMK8_BRADI, I1I6J1_BRADI, I1INN2_BRADI, I1IQL9_BRADI
Mixed, incl. Storage protein, and PORR family: A0A2K2D3T8, I1GNE8_BRADI, I1HMK8_BRADI, I1I6J1_BRADI, I1INN2_BRADI
Mixed, incl. tRNA dihydrouridine synthesis, and Cytochrome c oxidase biogenesis protein Cmc1 like: A0A0Q3IZE8, A0A0Q3KRX8, A0A2K2DHQ8, I1GW67_BRADI, I1H2A9_BRADI, I1H381_BRADI, I1HK38_BRADI, I1HL77_BRADI, I1I8L9_BRADI, I1ICH0_BRADI
Mixed, incl. tRNA dihydrouridine synthesis, and Heat shock protein DnaJ, cysteine-rich domain superfamily: A0A0Q3IZE8, I1GW67_BRADI, I1H2A9_BRADI, I1HL77_BRADI, I1I8L9_BRADI
Mostly uncharacterized, incl. Uncharacterized membrane protein At3g27390-like, and Asparaginase: A0A0Q3GS75, LOC100845444, I1GYW8_BRADI, I1HAG1_BRADI, I1HAN9_BRADI, I1HG52_BRADI, I1HPV7_BRADI, I1I0N4_BRADI, I1I5D5_BRADI, I1IAU6_BRADI, I1IDD7_BRADI, I1IKH2_BRADI, I1IPG7_BRADI, I1IUZ7_BRADI
Mixed, incl. Uncharacterized membrane protein At3g27390-like, and Protein of unknown function DUF3537: A0A0Q3GS75, I1GYW8_BRADI, I1HG52_BRADI, I1I0N4_BRADI, I1IAU6_BRADI, I1IUZ7_BRADI
Mixed, incl. Asparaginase, and E3 ligase, CCCH-type zinc finger: LOC100845444, I1HAG1_BRADI, I1HAN9_BRADI, I1I5D5_BRADI, I1IDD7_BRADI, I1IKH2_BRADI
Regulation of signaling receptor activity, and Nucleotide-sugar transporter: A0A0Q3F7U0, A0A0Q3S886, A0A2K2D4D2, I1GRA0_BRADI, I1H5K5_BRADI, I1HF90_BRADI
Mixed, incl. Pentatricopeptide repeat-containing protein DG1/EMB2279-like, and CLU domain: I1H7H0_BRADI, I1HKW3_BRADI, I1HQB3_BRADI, I1I0B0_BRADI, I1ILW3_BRADI, I1J2K0_BRADI
Mixed, incl. VQ motif, and Regulation of spindle organization: A0A0Q3FTG3, A0A0Q3FZW4, LOC106865623, LOC100838947, A0A0Q3GTY8, LOC104584192, LOC100831845, A0A0Q3RJD5, LOC100834367, A0A2K2CWN2, A0A2K2DUP5, LOC100838223, I1GN28_BRADI, I1GNC7_BRADI, I1GQF0_BRADI, I1GX94_BRADI, I1GZZ3_BRADI, I1H4D2_BRADI, I1H5N6_BRADI, I1H627_BRADI, I1HGN3_BRADI, I1HI61_BRADI, I1HLD8_BRADI, I1HP06_BRADI, I1I6G8_BRADI, I1I6I3_BRADI, I1IIV5_BRADI, I1IM57_BRADI
Mixed, incl. Endoplasmic reticulum vesicle transporter, and Ferrous iron transport protein B: LOC100842962, LOC100822973, A0A0Q3FGX3, A0A0Q3HLX1, LOC100821591, A0A0Q3JQG7, LOC100821582, A0A2K2CIE7, A0A2K2CMX1, I1GMK5_BRADI, I1GNQ2_BRADI, I1H614_BRADI, I1H950_BRADI, I1HDF8_BRADI, I1HI82_BRADI, I1I6X6_BRADI, I1IHE6_BRADI, I1IJZ8_BRADI, I1IYE1_BRADI
Mixed, incl. Regulation of spindle organization, and Protein ENHANCED DISEASE RESISTANCE 2, C-terminal: A0A0Q3FZW4, LOC100838947, A0A0Q3GTY8, LOC104584192, LOC100831845, A0A0Q3RJD5, LOC100834367, A0A2K2CWN2, LOC100838223, I1GN28_BRADI, I1GNC7_BRADI, I1GQF0_BRADI, I1GZZ3_BRADI, I1H4D2_BRADI, I1H5N6_BRADI, I1HGN3_BRADI, I1HLD8_BRADI, I1HP06_BRADI, I1IIV5_BRADI, I1IM57_BRADI
Mixed, incl. Protein ENHANCED DISEASE RESISTANCE 2, C-terminal, and AT4G37440-like: LOC100838947, A0A0Q3GTY8, LOC100831845, LOC100838223, I1GN28_BRADI, I1GNC7_BRADI, I1GQF0_BRADI, I1GZZ3_BRADI, I1H5N6_BRADI, I1HLD8_BRADI, I1HP06_BRADI, I1IIV5_BRADI
Mixed, incl. AT4G37440-like, and GBF-interacting protein 1, N-terminal: LOC100838947, LOC100831845, LOC100838223, I1GNC7_BRADI, I1GZZ3_BRADI
Mixed, incl. TPX2, and FCP1 homology domain: LOC104584192, LOC100834367, I1H4D2_BRADI, I1HGN3_BRADI, I1IM57_BRADI
Endoplasmic reticulum vesicle transporter, and GTP-binding protein EngA: LOC100821591, A0A0Q3JQG7, I1GMK5_BRADI, I1H614_BRADI, I1H950_BRADI, I1HDF8_BRADI, I1HI82_BRADI, I1I6X6_BRADI, I1IJZ8_BRADI, I1IYE1_BRADI
VQ motif-containing protein 5/9/14, and VQ motif-containing protein 8/17/18/20/21/25: LOC106865623, A0A2K2DUP5, I1GX94_BRADI, I1I6G8_BRADI, I1I6I3_BRADI
tRNA modification GTPase MnmE domain 2, and Endoplasmic reticulum vesicle transporter: LOC100821591, A0A0Q3JQG7, I1H950_BRADI, I1HI82_BRADI, I1I6X6_BRADI
Mostly uncharacterized, incl. Egg cell-secreted protein 1.1-1.5, and Determination of bilateral symmetry: LOC100824959, A0A0Q3EY18, LOC100841915, LOC100828646, A0A0Q3HHA5, A0A0Q3HPP5, A0A0Q3I7A2, A0A0Q3L122, A0A0Q3NKC1, LOC100832208, A0A0Q3PIY2, LOC100842963, A0A0Q3Q1E8, A0A2K2CGH3, A0A2K2CJN0, A0A2K2CU84, A0A2K2CY88, LOC100838676, LOC100843860, A0A2K2D900, A0A2K2DJX1, LOC100836522, I1GR83_BRADI, I1GRE9_BRADI, I1GTP4_BRADI, I1GUL6_BRADI, I1GY62_BRADI, I1H221_BRADI, I1H289_BRADI, I1H6R9_BRADI, I1H954_BRADI, I1HGR3_BRADI, I1HKA0_BRADI, I1HLL6_BRADI, I1HP90_BRADI, I1HU77_BRADI, I1HWW2_BRADI, I1HXF1_BRADI, I1I0T4_BRADI, I1I5C4_BRADI, I1IMZ8_BRADI, I1IN82_BRADI, I1INX3_BRADI, I1IT72_BRADI, I1IVN3_BRADI, I1IZ51_BRADI, I1J032_BRADI, I1J098_BRADI, I1J0M8_BRADI, I1J248_BRADI, I1J3I5_BRADI
Mostly uncharacterized, incl. Egg cell-secreted protein 1.1-1.5, and Determination of bilateral symmetry: A0A0Q3EY18, LOC100841915, LOC100828646, A0A0Q3HPP5, A0A0Q3I7A2, A0A0Q3L122, LOC100832208, A0A0Q3PIY2, LOC100842963, A0A0Q3Q1E8, A0A2K2CGH3, A0A2K2CJN0, A0A2K2CU84, A0A2K2CY88, LOC100843860, A0A2K2D900, A0A2K2DJX1, LOC100836522, I1GTP4_BRADI, I1GUL6_BRADI, I1H221_BRADI, I1H289_BRADI, I1H6R9_BRADI, I1H954_BRADI, I1HGR3_BRADI, I1HKA0_BRADI, I1HLL6_BRADI, I1HP90_BRADI, I1HU77_BRADI, I1HXF1_BRADI, I1I0T4_BRADI, I1I5C4_BRADI, I1IMZ8_BRADI, I1IN82_BRADI, I1INX3_BRADI, I1IT72_BRADI, I1IVN3_BRADI, I1IZ51_BRADI, I1J032_BRADI, I1J098_BRADI, I1J0M8_BRADI, I1J248_BRADI, I1J3I5_BRADI
Mostly uncharacterized, incl. Egg cell-secreted protein 1.1-1.5, and Determination of bilateral symmetry: A0A0Q3EY18, A0A0Q3HPP5, A0A0Q3L122, A0A0Q3PIY2, LOC100842963, A0A0Q3Q1E8, A0A2K2CGH3, A0A2K2CJN0, A0A2K2CU84, A0A2K2CY88, LOC100843860, A0A2K2D900, A0A2K2DJX1, LOC100836522, I1GTP4_BRADI, I1GUL6_BRADI, I1H221_BRADI, I1H289_BRADI, I1H954_BRADI, I1HKA0_BRADI, I1HLL6_BRADI, I1HP90_BRADI, I1HU77_BRADI, I1HXF1_BRADI, I1I0T4_BRADI, I1I5C4_BRADI, I1IMZ8_BRADI, I1IN82_BRADI, I1IT72_BRADI, I1IVN3_BRADI, I1IZ51_BRADI, I1J032_BRADI, I1J0M8_BRADI, I1J3I5_BRADI
Mixed, incl. Regulation of protein localization to cell surface, and Determination of bilateral symmetry: A0A0Q3HPP5, A0A0Q3L122, A0A0Q3PIY2, LOC100842963, A0A0Q3Q1E8, A0A2K2CGH3, A0A2K2CY88, A0A2K2D900, A0A2K2DJX1, LOC100836522, I1GTP4_BRADI, I1GUL6_BRADI, I1H221_BRADI, I1H954_BRADI, I1HP90_BRADI, I1HU77_BRADI, I1I0T4_BRADI, I1I5C4_BRADI, I1IMZ8_BRADI, I1IN82_BRADI, I1IVN3_BRADI, I1IZ51_BRADI, I1J032_BRADI
Mixed, incl. Regulation of protein localization to cell surface, and Determination of bilateral symmetry: A0A0Q3HPP5, A0A0Q3L122, LOC100842963, A0A0Q3Q1E8, A0A2K2CGH3, A0A2K2CY88, A0A2K2D900, A0A2K2DJX1, LOC100836522, I1GTP4_BRADI, I1GUL6_BRADI, I1HU77_BRADI, I1I0T4_BRADI, I1IMZ8_BRADI, I1IN82_BRADI, I1J032_BRADI
Mixed, incl. Regulation of protein localization to cell surface, and Somatic cell DNA recombination: A0A0Q3L122, LOC100842963, A0A2K2CGH3, A0A2K2CY88, A0A2K2D900, LOC100836522, I1GTP4_BRADI, I1GUL6_BRADI, I1HU77_BRADI, I1IN82_BRADI, I1J032_BRADI
Mixed, incl. Somatic cell DNA recombination, and Determination of bilateral symmetry: A0A0Q3L122, LOC100842963, A0A2K2CY88, I1GTP4_BRADI, I1IN82_BRADI
Mixed, incl. Regulation of protein localization to cell surface, and Acyl-coenzyme A thioesterase 13: A0A2K2CGH3, A0A2K2D900, LOC100836522, I1HU77_BRADI, I1J032_BRADI
Mixed, incl. BAG family molecular chaperone regulator 5/6/7/8, and PORR family: A0A0Q3PIY2, I1H221_BRADI, I1H954_BRADI, I1HP90_BRADI, I1I5C4_BRADI, I1IZ51_BRADI
Uncharacterized: A0A0Q3EY18, A0A2K2CJN0, LOC100843860, I1HLL6_BRADI, I1HXF1_BRADI, I1J0M8_BRADI
Mixed, incl. APO domain, and Intron splicing facilitator CRS1/CFM2/CFM3: LOC100841915, LOC100828646, A0A0Q3I7A2, LOC100832208, I1H6R9_BRADI, I1HGR3_BRADI, I1J098_BRADI, I1J248_BRADI
Mixed, incl. Alkane biosynthetic process, and Protein of unknown function DUF716: LOC100842568, A0A0Q3HZX9, LOC100835316, LOC100830684, LOC100827237, I1HCE0_BRADI, I1IDY9_BRADI, I1ILE0_BRADI, I1ISC8_BRADI, I1J3A8_BRADI
Mixed, incl. Protein of unknown function DUF716, and Heavy metal-associated isoprenylated plant protein 1/3/5/6: LOC100835316, LOC100830684, I1IDY9_BRADI, I1ILE0_BRADI, I1J3A8_BRADI
Mixed, incl. Ion transport protein, and Uncharacterised conserved protein UCP031088, alpha/beta hydrolase, At1g15070: LOC100824080, A0A2K2CZ37, A0A2K2DGH9, I1GN88_BRADI, I1GQ07_BRADI, I1GY71_BRADI, I1GYJ5_BRADI, I1HAQ2_BRADI, I1HZ70_BRADI, I1I377_BRADI, I1ICY7_BRADI, I1IHJ6_BRADI, I1IMZ7_BRADI, I1J1W4_BRADI, I1J2H2_BRADI
Ion transport protein, and Uncharacterised conserved protein UCP031088, alpha/beta hydrolase, At1g15070: A0A2K2CZ37, A0A2K2DGH9, I1GQ07_BRADI, I1GY71_BRADI, I1HAQ2_BRADI, I1I377_BRADI, I1ICY7_BRADI, I1IHJ6_BRADI, I1J1W4_BRADI, I1J2H2_BRADI
